Glycosylphosphatidylinositol-anchor biosynthesis in Salpingoeca rosetta

Class: Glycolipid biosynthesis. Proteins placed by automatic annotation (unreviewed entries).

Other members. Genes: PTSG_02370 (F2U203), PTSG_02434 (F2U271), PTSG_03129 (F2U4B4), PTSG_03281 (F2U4Q9), PTSG_05131 (F2UAL2), PTSG_05143 (F2UAM3), PTSG_07678 (F2UHG4)
